Organism: Marinobacter panjinensis. Proteins placed by automatic annotation (unreviewed entries).

Member: cytochrome-c oxidase (EC 7.1.1.9). Genes: ccoN (FDP08_04320, A0A4U6R3G1), ctaD (FDP08_13015, A0A4U6R5C9)
  4 Fe(II)-[cytochrome c] + O2 + 8 H(+)(in) = 4 Fe(III)-[cytochrome c] + 2 H2O + 4 H(+)(out) [RHEA:11436]
Other members. Genes: ccoP (FDP08_04335, A0A4U6R1Y3)

Pathway: oxidative phosphorylation (energy metabolism) in Marinobacter panjinensis.
